Novobiocin biosynthesis - Arachidicoccus soli
KEGG pathway ark00401
Organism: Arachidicoccus soli (Prokaryotes > Bacteria > Bacteroidota > Arachidicoccus)
Derived from the reference map by orthology, which does not show that the pathway is active here.
Class: Metabolism > Biosynthesis of other secondary metabolites

Reactions
* L-Tyrosine <=> 3-(4-Hydroxyphenyl)pyruvate. L-Tyrosine + 2-Oxoglutarate <=> 3-(4-Hydroxyphenyl)pyruvate + L-Glutamate (R00734, EC 2.6.1.1, 2.6.1.9). Catalysed by aspartate aminotransferase: D6B99_14095, D6B99_00205; histidinol-phosphate aminotransferase: hisC (D6B99_05550).
* Prephenate => 3-(4-Hydroxyphenyl)pyruvate. Prephenate + NAD+ <=> 3-(4-Hydroxyphenyl)pyruvate + CO2 + NADH + H+ (R01728, EC 1.3.1.12). Catalysed by prephenate dehydrogenase: D6B99_04800.
